A KEGG organism pathway
Organism: Leucobacter aridicollis (Prokaryotes > Bacteria > Actinomycetota > Leucobacter)
Derived from the reference map by orthology, which does not show that the pathway is active here.

Reaction sequence 1
1. UDP-glucose <=> UDP-alpha-D-galactose (R00291, EC 5.1.3.2). Catalysed by UDP-glucose 4-epimerase: galE (KI794_13930).
2. UDP-alpha-D-galactose <=> UDP-alpha-D-galactofuranose (R00505, EC 5.4.99.9). Catalysed by UDP-galactopyranose mutase: glf (KI794_13780).

Further reactions
* D-Tagatose 6-phosphate <=> D-Tagatose 1,6-bisphosphate. D-Tagatose 6-phosphate + ATP <=> D-Tagatose 1,6-bisphosphate + ADP (R03236, EC 2.7.1.11). Catalysed by ATP-dependent phosphofructokinase / diphosphate-dependent phosphofructokinase: KI794_02565.
* alpha-D-Glucose <=> alpha-D-Glucose 6-phosphate. ATP + alpha-D-Glucose <=> ADP + alpha-D-Glucose 6-phosphate (R01786, EC 2.7.1.2). Catalysed by glucokinase: KI794_01655, KI794_15490.
* D-Glucose 1-phosphate <=> UDP-glucose. UTP + D-Glucose 1-phosphate <=> Diphosphate + UDP-glucose (R00289, EC 2.7.7.9). Catalysed by UTP--glucose-1-phosphate uridylyltransferase: galU (KI794_12945).
* D-Glucose 1-phosphate <=> alpha-D-Glucose 6-phosphate (R00959, EC 5.4.2.2). Catalysed by phosphoglucomutase: KI794_00800.

This pathway is Galactose metabolism - Leucobacter aridicollis.
KEGG pathway lari00052
Class: Metabolism > Carbohydrate metabolism

Modules complete in this genome
* UDP-Galf biosynthesis, UDP-Glc => UDP-Galf (M01004)
